Pyruvate oxidation in Corallococcus coralloides DSM 2259

Genome GCF_000255295.1 (Myxococcota); 4 of 10 orthologous groups present.

- AcoB, Pyruvate/2-oxoglutarate/acetoin dehydrogenase complex, dehydrogenase (E1) component, beta subunit (COG0022; EC 1.2.4.1): COCOR_RS23770 (WP_014397563.1, 351 aa), COCOR_RS26855 (WP_014398167.1, 328 aa)
  N(6)-[(R)-lipoyl]-L-lysyl-[protein] + pyruvate + H(+) = N(6)-[(R)-S(8)-acetyldihydrolipoyl]-L-lysyl-[protein] + CO2
- AceF, Pyruvate/2-oxoglutarate dehydrogenase complex, dihydrolipoamide acyltransferase (E2) component (COG0508; EC 2.3.1.12): COCOR_RS12160 (WP_014395269.1, 279 aa), COCOR_RS18655 (WP_014396539.1, 423 aa), COCOR_RS26850 (WP_014398166.1, 547 aa), COCOR_RS32820 (WP_014399358.1, 401 aa), COCOR_RS36560 (WP_014400105.1, 280 aa)
  N(6)-[(R)-dihydrolipoyl]-L-lysyl-[protein] + acetyl-CoA = N(6)-[(R)-S(8)-acetyldihydrolipoyl]-L-lysyl-[protein] + CoA
- AcoA, TPP-dependent pyruvate or acetoin dehydrogenase subunit alpha (COG1071; EC 1.2.4.1): COCOR_RS23765 (WP_233585559.1, 330 aa), COCOR_RS26860 (WP_014398168.1, 375 aa)
  N(6)-[(R)-lipoyl]-L-lysyl-[protein] + pyruvate + H(+) = N(6)-[(R)-S(8)-acetyldihydrolipoyl]-L-lysyl-[protein] + CO2
- PflD, Pyruvate-formate lyase (COG1882; EC 2.3.1.54): COCOR_RS26080 (WP_043321871.1, 1292 aa)
  formate + acetyl-CoA = pyruvate + CoA
Not found in this genome: PorA (COG0674), PorB (COG1013), PorG (COG1014), PorD (COG1144), AceE (COG2609), PDC1 (COG3961)
